MapMan bin: Protein modification > phosphorylation > protein kinase (NEK)
Species: Arabidopsis thaliana
Database: MapMan bin assignment (PLAZA 5.0)
Identifier: 18.4.14
Parent bin: Protein modification > phosphorylation

Genes assigned to this bin (7):
NEK4, NEK2, Nek7, NEK1, NEK5, NEK3, NEK6
